Citrate cycle (TCA cycle) in Drosophila simulans
Subsystem of Path2Models BMID000000140272, a genome-scale metabolic model of Drosophila simulans. It holds 25 reactions and 37 genes.
The model assigns no subsystems; reactions are grouped by the KEGG pathway of their KEGG reaction, so a group may be only a fragment of its pathway. Arrows are two-way because the pipeline did not curate directions.

reaction | equation | compartment | EC | gene rule | PMID
MNXR5404_i: oxalosuccinate carboxy-lyase (2-oxoglutarate-forming) | H(+) + oxalatosuccinate(3-) <=> CO(2) + 2-oxoglutarate | intracellular | 1.1.1.41, 1.1.1.42, 4.1.1.- | Dsim_GD12997 or Dsim_GD11857 or Dsim_GD14133 or Dsim_GD15579 or Dsim_GD18486 or Dsim_GD21232 | -
MNXR59171_i: R00621 | 2 H(+) + 2-oxoglutarate + Thiamine diphosphate <=> CO(2) + 3-Carboxy-1-hydroxypropyl-ThPP | intracellular | 1.2.4.2 | Dsim_GD14681 or Dsim_GD17620 | -
MNXR59473_i: R03316 | [Dihydrolipoyllysine-residue succinyltransferase] S-succinyldihydrolipoyllysine + Thiamine diphosphate <=> 3-Carboxy-1-hydroxypropyl-ThPP + Enzyme N6-(lipoyl)lysine | intracellular | 1.2.4.2 | Dsim_GD14681 or Dsim_GD17620 | -
MNXR59470_i: R03270 | H(+) + [Dihydrolipoyllysine-residue acetyltransferase] S-acetyldihydrolipoyllysine + Thiamine diphosphate <=> 2-Hydroxyethyl-ThPP + Enzyme N6-(lipoyl)lysine | intracellular | 1.2.4.1 | Dsim_GD16702 or Dsim_GD16703 or Dsim_GD21413 | -
MNXR59103_i: pyruvate:thiamin diphosphate acetaldehydetransferase (decarboxylating) | H(+) + H(+) + pyruvate + Thiamine diphosphate <=> CO(2) + 2-Hydroxyethyl-ThPP | intracellular | 1.2.4.1, 2.2.1.6, 4.1.1.1 | Dsim_GD16702 or Dsim_GD16703 or Dsim_GD21413 | -
MNXR55831_i: GTP:oxaloacetate carboxy-lyase (adding GTP;phosphoenolpyruvate-forming) | H(+) + oxaloacetate + GTP <=> CO(2) + GDP(2-) + phosphoenolpyruvate | intracellular | 4.1.1.32 | Dsim_GD11391 or Dsim_GD11392 | -
MNXR57656_i: ITP:oxaloacetate carboxy-lyase (adding ITP; phosphoenolpyruvate-forming) | H(+) + CO(2) + phosphoenolpyruvate + IDP <=> ITP(3-) + oxaloacetate | intracellular | 4.1.1.32, 4.1.1.49 | Dsim_GD11391 or Dsim_GD11392 | -
MNXR59181_i: Succinate:CoA ligase (IDP-forming) | H(+) + phosphate + IDP + succinyl-CoA(5-) <=> CoA + succinate(2-) + ITP(3-) | intracellular | 6.2.1.4 | Dsim_GD13190 or Dsim_GD13780 or Dsim_GD18581 | -
MNXR4958_i: Succinate:CoA ligase (ADP-forming) | ADP + phosphate + succinyl-CoA(5-) <=> CoA + succinate(2-) + ATP | intracellular | 6.2.1.4, 6.2.1.5 | Dsim_GD13190 or Dsim_GD13780 or Dsim_GD18581 | -
MNXR55927_i: Succinate:CoA ligase (GDP-forming) | H(+) + CoA + succinate(2-) + GTP <=> GDP(2-) + phosphate + succinyl-CoA(5-) | intracellular | 6.2.1.4 | Dsim_GD13190 or Dsim_GD13780 or Dsim_GD18581 | -
MNXR15076_i: succinyl-CoA:enzyme N6-(dihydrolipoyl)lysine S-succinyltransferase | dihydrolipoylprotein + succinyl-CoA(5-) <=> CoA + [Dihydrolipoyllysine-residue succinyltransferase] S-succinyldihydrolipoyllysine | intracellular | 2.3.1.61 | Dsim_GD18745 or Dsim_GD14681 or Dsim_GD14729 or Dsim_GD17620 | -
MNXR3972_i: 2-oxoglutarate:ferredoxin oxidoreductase (decarboxylating) | 2 H(+) + CO(2) + 2 reduced ferredoxin + succinyl-CoA(5-) <=> CoA + 2 oxidized ferredoxin + 2-oxoglutarate | intracellular | 1.2.7.3 | Dsim_GD14681 or Dsim_GD14729 or Dsim_GD17620 or Dsim_GD18745 | -
MNXR31728_i: Isocitrate:NAD+ oxidoreductase (decarboxylating) | NAD(+) + isocitrate(3-) <=> NADH(2-) + CO(2) + 2-oxoglutarate | intracellular | 1.1.1.286, 1.1.1.41 | Dsim_GD11857 or Dsim_GD14133 or Dsim_GD15579 or Dsim_GD18486 or Dsim_GD21232 or Dsim_GD12997 | -
MNXR56605_i: pyruvate:ferredoxin 2-oxidoreductase (CoA-acetylating) | H(+) + CO(2) + reduced ferredoxin + acetyl-CoA(4-) <=> CoA + oxidized ferredoxin + pyruvate | intracellular | 1.2.7.-, 1.2.7.1 | Dsim_GD14729 or Dsim_GD16702 or Dsim_GD16703 or Dsim_GD21413 or Dsim_GD23472 | -
MNXR4112_i: Pyruvate:carbon-dioxide ligase (ADP-forming) | pyruvate + ATP + bicarbonate <=> H(+) + oxaloacetate + ADP + phosphate | intracellular | 6.4.1.1 | Dsim_GD10045 | -
MNXR389_i: acetyl-CoA:oxaloacetate C-acetyltransferase [(pro-S)-carboxymethyl-forming, ADP-phosphorylating] | CoA + citrate + ATP <=> acetyl-CoA(4-) + oxaloacetate + ADP + phosphate | intracellular | 2.3.3.8, 4.1.3.6 | Dsim_GD25577 or Dsim_GD20606 | -
MNXR15075_i: acetyl-CoA:enzyme N6-(dihydrolipoyl)lysine S-acetyltransferase | dihydrolipoylprotein + acetyl-CoA(4-) <=> CoA + [Dihydrolipoyllysine-residue acetyltransferase] S-acetyldihydrolipoyllysine | intracellular | 2.3.1.12 | Dsim_GD23472 | -
MNXR1298_i: acetyl-CoA:oxaloacetate C-acetyltransferase (thioester-hydrolysing) | H2O + acetyl-CoA(4-) + oxaloacetate <=> H(+) + CoA + citrate | intracellular | 2.3.3.1, 2.3.3.3, 4.1.3.7 | Dsim_GD20606 or Dsim_GD25577 | -
MNXR443_i: citrate hydro-lyase (cis-aconitate-forming) | H2O + cis-aconitate(3-) <=> citrate | intracellular | 4.2.1.3, 4.2.1.4 | Dsim_GD18433 or Dsim_GD18730 or Dsim_GD20721 or Dsim_GD24307 | -
MNXR3464_i: (S)-malate:NAD+ oxidoreductase | H(+) + NADH(2-) + oxaloacetate <=> NAD(+) + (S)-malate | intracellular | 1.1.1.299, 1.1.1.37, 1.1.1.38 | Dsim_GD12684 or Dsim_GD14416 or Dsim_GD19217 or Dsim_GD22263 | -
MNXR60456_i: enzyme N6-(dihydrolipoyl)lysine:NAD+ oxidoreductase | H(+) + NADH(2-) + Enzyme N6-(lipoyl)lysine <=> dihydrolipoylprotein + NAD(+) | intracellular | 1.8.1.4 | Dsim_GD14729 or Dsim_GD14681 or Dsim_GD17620 or Dsim_GD18745 | -
MNXR4383_i: ATP:oxaloacetate carboxy-lyase (transphosphorylating;phosphoenolpyruvate-forming) | CO(2) + ADP + phosphoenolpyruvate <=> ATP + oxaloacetate | intracellular | 4.1.1.49 | Dsim_GD11391 or Dsim_GD11392 | -
MNXR35686_i: Succinate:ubiquinone oxidoreductase | succinate(2-) + Ubiquinone <=> Ubiquinol + fumarate(2-) | intracellular | 1.3.5.1 | Dsim_GD10425 or Dsim_GD12763 or Dsim_GD17417 or Dsim_GD18356 or Dsim_GD20679 or Dsim_GD20687 or Dsim_GD25325 | -
MNXR35657_i: Isocitrate:NADP+ oxidoreductase | H(+) + oxalatosuccinate(3-) + NADPH <=> NADP(+) + isocitrate(3-) | intracellular | 1.1.1.42 | Dsim_GD12997 or Dsim_GD11857 or Dsim_GD14133 or Dsim_GD15579 or Dsim_GD18486 or Dsim_GD21232 | -
MNXR30609_i: isocitrate hydro-lyase (cis-aconitate-forming) | H2O + cis-aconitate(3-) <=> isocitrate(3-) | intracellular | 4.2.1.3 | Dsim_GD18433 or Dsim_GD18730 or Dsim_GD20721 or Dsim_GD24307 | -

Genes: Dsim_GD16702, Dsim_GD16703, Dsim_GD21413, Dsim_GD23472, Dsim_GD14729, Dsim_GD14681, Dsim_GD17620, Dsim_GD18745, Dsim_GD11391, Dsim_GD11392, Dsim_GD13190, Dsim_GD13780, Dsim_GD18581, Dsim_GD12997, Dsim_GD11857, Dsim_GD14133, Dsim_GD15579, Dsim_GD18486, Dsim_GD21232, Dsim_GD25577, Dsim_GD20606, Dsim_GD10425, Dsim_GD12763, Dsim_GD17417, Dsim_GD18356, Dsim_GD20679, Dsim_GD20687, Dsim_GD25325, Dsim_GD18433, Dsim_GD18730, Dsim_GD20721, Dsim_GD24307, Dsim_GD12684, Dsim_GD14416, Dsim_GD19217, Dsim_GD22263, Dsim_GD10045